Hydrogen sulfide biosynthesis in Thermosulfuriphilus ammonigenes

Class: Sulfur metabolism. Proteins placed by automatic annotation (unreviewed entries).

Sub-pathway: sulfite from sulfate
Step 1 of 3: sulfate adenylyltransferase (EC 2.7.7.4). Genes: sat (G4V39_03270, A0A6G7PUX0)
  sulfate + ATP + H(+) = adenosine 5'-phosphosulfate + diphosphate [RHEA:18133]
Step 2 of 3: adenylyl-sulfate kinase (EC 2.7.1.25). Genes: cysC (G4V39_02915, A0A6G7PUD8)
  adenosine 5'-phosphosulfate + ATP = 3'-phosphoadenylyl sulfate + ADP + H(+) [RHEA:24152]
